S-adenosyl-L-methionine biosynthesis in Cytobacillus kochii

Class: Amino-acid biosynthesis. Proteins placed by automatic annotation (unreviewed entries).

Sub-pathway: S-adenosyl-L-methionine from L-methionine
Step 1 of 1: methionine adenosyltransferase (EC 2.5.1.6). Genes: metK (CKF48_15675, A0A248TKC2)
  L-methionine + ATP + H2O = S-adenosyl-L-methionine + phosphate + diphosphate [RHEA:21080]
